L-arginine biosynthesis in Penicillium freii

Class: Amino-acid biosynthesis. Proteins placed by automatic annotation (unreviewed entries).

Sub-pathway: L-arginine from L-ornithine and carbamoyl phosphate
Step 3 of 3: argininosuccinate lyase (EC 4.3.2.1). Genes: ACN42_g1437 (A0A101MRY3)
  2-(N(omega)-L-arginino)succinate = fumarate + L-arginine [RHEA:24020]

Sub-pathway: N(2)-acetyl-L-ornithine from L-glutamate
Step 1 of 4: amino-acid N-acetyltransferase (EC 2.3.1.1). Genes: ACN42_g7265 (A0A101MGD7)
  L-glutamate + acetyl-CoA = N-acetyl-L-glutamate + CoA + H(+) [RHEA:24292]
Step 1 of 4: amino-acid N-acetyltransferase (EC 2.3.1.1); glutamate N-acetyltransferase (EC 2.3.1.35). Genes: ACN42_g7868 (A0A101MF47)
  L-glutamate + acetyl-CoA = N-acetyl-L-glutamate + CoA + H(+) [RHEA:24292]
  N(2)-acetyl-L-ornithine + L-glutamate = N-acetyl-L-glutamate + L-ornithine [RHEA:15349]

Not placed at a step:
Other members. Genes: ACN42_g6010 (A0A117NNN6), ACN42_g3950 (A0A117NPY0), ACN42_g610 (A0A117NSE4)
